A KEGG organism pathway
Organism: Sulfuriferula plumbiphila (Prokaryotes > Bacteria > Betaproteobacteria > Sulfuriferula)
Projected from a reference pathway through KEGG orthologs, so not all of it need apply to this organism.

[Reactions]
  UDP-N-acetyl-alpha-D-glucosamine => UDP-N-acetyl-3-(1-carboxyvinyl)-D-glucosamine. Phosphoenolpyruvate + UDP-N-acetyl-alpha-D-glucosamine <=> UDP-N-acetyl-3-(1-carboxyvinyl)-D-glucosamine + Orthophosphate (R00660, EC 2.5.1.7). Catalysed by UDP-N-acetylglucosamine 1-carboxyvinyltransferase: murA (SFPGR_10910).
  UDP-N-acetyl-3-(1-carboxyvinyl)-D-glucosamine => UDP-N-acetylmuramate. UDP-N-acetylmuramate + NAD+ <=> UDP-N-acetyl-3-(1-carboxyvinyl)-D-glucosamine + NADH + H+ (R03191, EC 1.3.1.98). Catalysed by UDP-N-acetylmuramate dehydrogenase: murB (SFPGR_31940).
  UDP-N-acetylmuramate => UDP-N-acetylmuramoyl-L-alanine. ATP + UDP-N-acetylmuramate + L-Alanine <=> ADP + Orthophosphate + UDP-N-acetylmuramoyl-L-alanine (R03193, EC 6.3.2.8). Catalysed by UDP-N-acetylmuramate--alanine ligase: murC (SFPGR_31950).
  UDP-N-acetylmuramoyl-L-alanine => UDP-N-acetylmuramoyl-L-alanyl-D-glutamate. ATP + UDP-N-acetylmuramoyl-L-alanine + D-Glutamate <=> ADP + Orthophosphate + UDP-N-acetylmuramoyl-L-alanyl-D-glutamate (R02783, EC 6.3.2.9). Catalysed by UDP-N-acetylmuramoylalanine--D-glutamate ligase: murD (SFPGR_31980).
  UDP-N-acetylmuramoyl-L-alanyl-gamma-D-glutamyl-L-lysine + D-Alanyl-D-alanine => UDPMurNAc(oyl-L-Ala-D-gamma-Glu-L-Lys-D-Ala-D-Ala). ATP + UDP-N-acetylmuramoyl-L-alanyl-gamma-D-glutamyl-L-lysine + D-Alanyl-D-alanine <=> ADP + Orthophosphate + UDPMurNAc(oyl-L-Ala-D-gamma-Glu-L-Lys-D-Ala-D-Ala) (R04573, EC 6.3.2.10). Catalysed by UDP-N-acetylmuramoyl-tripeptide--D-alanyl-D-alanine ligase: murF (SFPGR_32000).
  UDPMurNAc(oyl-L-Ala-D-gamma-Glu-L-Lys-D-Ala-D-Ala) + di-trans,poly-cis-Undecaprenyl phosphate => MurAc(oyl-L-Ala-D-gamma-Glu-L-Lys-D-Ala-D-Ala)-diphospho-undecaprenol. UDPMurNAc(oyl-L-Ala-D-gamma-Glu-L-Lys-D-Ala-D-Ala) + di-trans,poly-cis-Undecaprenyl phosphate <=> UMP + MurAc(oyl-L-Ala-D-gamma-Glu-L-Lys-D-Ala-D-Ala)-diphospho-undecaprenol (R05629, EC 2.7.8.13). Catalysed by phospho-N-acetylmuramoyl-pentapeptide-transferase: mraY (SFPGR_31990).
  MurAc(oyl-L-Ala-D-gamma-Glu-L-Lys-D-Ala-D-Ala)-diphospho-undecaprenol => Undecaprenyl-diphospho-N-acetylmuramoyl-(N-acetylglucosamine)-L-alanyl-gamma-D-glutamyl-L-lysyl-D-alanyl-D-alanine. MurAc(oyl-L-Ala-D-gamma-Glu-L-Lys-D-Ala-D-Ala)-diphospho-undecaprenol + UDP-N-acetyl-alpha-D-glucosamine <=> Undecaprenyl-diphospho-N-acetylmuramoyl-(N-acetylglucosamine)-L-alanyl-gamma-D-glutamyl-L-lysyl-D-alanyl-D-alanine + UDP (R05662, EC 2.4.1.227). Catalysed by UDP-N-acetylglucosamine--N-acetylmuramyl-(pentapeptide) pyrophosphoryl-undecaprenol N-acetylglucosamine transferase: murG (SFPGR_31960).
  UDP-N-acetylmuramoyl-L-alanyl-D-glutamate => UDP-N-acetylmuramoyl-L-alanyl-gamma-D-glutamyl-meso-2,6-diaminopimelate. ATP + UDP-N-acetylmuramoyl-L-alanyl-D-glutamate + meso-2,6-Diaminoheptanedioate <=> ADP + Orthophosphate + UDP-N-acetylmuramoyl-L-alanyl-gamma-D-glutamyl-meso-2,6-diaminopimelate (R02788, EC 6.3.2.13). Catalysed by UDP-N-acetylmuramoyl-L-alanyl-D-glutamate--2,6-diaminopimelate ligase: murE (SFPGR_32010).
  UDP-N-acetylmuramoyl-L-alanyl-gamma-D-glutamyl-meso-2,6-diaminopimelate + D-Alanyl-D-alanine => UDP-N-acetylmuramoyl-L-alanyl-D-glutamyl-6-carboxy-L-lysyl-D-alanyl-D-alanine. ATP + UDP-N-acetylmuramoyl-L-alanyl-gamma-D-glutamyl-meso-2,6-diaminopimelate + D-Alanyl-D-alanine <=> ADP + Orthophosphate + UDP-N-acetylmuramoyl-L-alanyl-D-glutamyl-6-carboxy-L-lysyl-D-alanyl-D-alanine (R04617, EC 6.3.2.10). Catalysed by UDP-N-acetylmuramoyl-tripeptide--D-alanyl-D-alanine ligase: murF.
  UDP-N-acetylmuramoyl-L-alanyl-D-glutamyl-6-carboxy-L-lysyl-D-alanyl-D-alanine + di-trans,poly-cis-Undecaprenyl phosphate => Undecaprenyl-diphospho-N-acetylmuramoyl-L-alanyl-D-glutamyl-meso-2,6-diaminopimeloyl-D-alanyl-D-alanine. UDP-N-acetylmuramoyl-L-alanyl-D-glutamyl-6-carboxy-L-lysyl-D-alanyl-D-alanine + di-trans,poly-cis-Undecaprenyl phosphate <=> UMP + Undecaprenyl-diphospho-N-acetylmuramoyl-L-alanyl-D-glutamyl-meso-2,6-diaminopimeloyl-D-alanyl-D-alanine (R05630, EC 2.7.8.13). Catalysed by phospho-N-acetylmuramoyl-pentapeptide-transferase: mraY.
  Undecaprenyl-diphospho-N-acetylmuramoyl-L-alanyl-D-glutamyl-meso-2,6-diaminopimeloyl-D-alanyl-D-alanine => Undecaprenyl-diphospho-N-acetylmuramoyl-(N-acetylglucosamine)-L-alanyl-D-glutamyl-meso-2,6-diaminopimeloyl-D-alanyl-D-alanine. Undecaprenyl-diphospho-N-acetylmuramoyl-L-alanyl-D-glutamyl-meso-2,6-diaminopimeloyl-D-alanyl-D-alanine + UDP-N-acetyl-alpha-D-glucosamine <=> Undecaprenyl-diphospho-N-acetylmuramoyl-(N-acetylglucosamine)-L-alanyl-D-glutamyl-meso-2,6-diaminopimeloyl-D-alanyl-D-alanine + UDP (R05032, EC 2.4.1.227). Catalysed by UDP-N-acetylglucosamine--N-acetylmuramyl-(pentapeptide) pyrophosphoryl-undecaprenol N-acetylglucosamine transferase: murG.
  UDP-N-acetyl-3-(1-carboxyvinyl)-D-glucosamine => UDP-N-acetylmuramate. UDP-N-acetylmuramate + NADP+ <=> UDP-N-acetyl-3-(1-carboxyvinyl)-D-glucosamine + NADPH + H+ (R03192, EC 1.3.1.98). Catalysed by UDP-N-acetylmuramate dehydrogenase: murB.
  D-Alanine <=> D-Alanyl-D-alanine. ATP + 2 D-Alanine <=> ADP + Orthophosphate + D-Alanyl-D-alanine (R01150, EC 6.3.2.4). Catalysed by D-alanine-D-alanine ligase: ddl_1 (SFPGR_03650), ddl_2 (SFPGR_31930).
  trans,trans-Farnesyl diphosphate => di-trans,poly-cis-Undecaprenyl diphosphate. trans,trans-Farnesyl diphosphate + 8 Isopentenyl diphosphate <=> di-trans,poly-cis-Undecaprenyl diphosphate + 8 Diphosphate (R06447, EC 2.5.1.31). Catalysed by undecaprenyl diphosphate synthase: uppS (SFPGR_24690).
  di-trans,poly-cis-Undecaprenyl diphosphate => di-trans,poly-cis-Undecaprenyl phosphate. di-trans,poly-cis-Undecaprenyl diphosphate + H2O <=> di-trans,poly-cis-Undecaprenyl phosphate + Orthophosphate (R05627, EC 3.6.1.27). Catalysed by undecaprenyl-diphosphatase: uppP1 (SFPGR_03840), uppP2 (SFPGR_31350); undecaprenyl-diphosphatase: SFPGR_01800, SFPGR_34120.

[Other genes on the map]
  mtgA (SFPGR_00210): monofunctional biosynthetic peptidoglycan transglycosylase [K03814; EC 2.4.99.28]
  SFPGR_30720: penicillin-binding protein [K05366; EC 2.4.99.28, 3.4.16.4]
  pbpC (SFPGR_15290): penicillin-binding protein 1C [K05367; EC 2.4.99.28]
  mrdA (SFPGR_01190): penicillin-binding protein 2 [K05515; EC 3.4.16.4]
  ftsI (SFPGR_32020): peptidoglycan synthetase [K03587; EC 3.4.16.4]
  SFPGR_15350: peptidase [K07258; EC 3.4.16.4]
  SFPGR_01160: peptidase [K07258; EC 3.4.16.4]
  SFPGR_32350: D-alanyl-D-alanine carboxypeptidase [K07259; EC 3.4.16.4, 3.4.21.-]

This pathway is Peptidoglycan biosynthesis - Sulfuriferula plumbiphila.
KEGG pathway splb00550
Class: Metabolism > Glycan biosynthesis and metabolism
